Isoleucine, leucine, valine biosynthesis in Algoriphagus sanaruensis M8-2

Genome GCF_001593605.1 (Bacteroidota); 10 of 11 orthologous groups present.

- IlvA, Threonine deaminase (COG1171; EC 4.3.1.19): AO498_RS03765 (WP_067543931.1, 314 aa)
- IlvB, Acetolactate synthase large subunit (COG0028; EC 2.2.1.6): AO498_RS16825 (WP_067550621.1, 560 aa)
- IlvH, Acetolactate synthase small subunit (COG0440; EC 2.2.1.6): AO498_RS16820 (WP_067550114.1, 166 aa)
- IlvC, Ketol-acid reductoisomerase (COG0059; EC 1.1.1.86): AO498_RS16815 (WP_067550112.1, 347 aa)
- IlvD, Dihydroxyacid dehydratase (COG0129; EC 4.2.1.9): AO498_RS05035 (WP_067544417.1, 572 aa), AO498_RS16830 (WP_067550116.1, 562 aa)
- LeuA, Isopropylmalate synthase (COG0119; EC 2.3.3.13): AO498_RS12165 (WP_067547974.1, 283 aa), AO498_RS16795 (WP_192842562.1, 519 aa), AO498_RS16810 (WP_067550110.1, 502 aa)
- LeuC, 3-isopropylmalate dehydratase large subunit (COG0065; EC 4.2.1.33): AO498_RS16805 (WP_067550108.1, 468 aa)
- LeuD, 3-isopropylmalate dehydratase small subunit (COG0066; EC 4.2.1.33): AO498_RS16800 (WP_067550106.1, 196 aa)
- IlvE, Branched-chain amino acid aminotransferase (COG0115; EC 2.6.1.42): AO498_RS06115 (WP_067544789.1, 273 aa), AO498_RS12295 (WP_067548049.1, 355 aa)
- AspB, Alanine aminotransferase (COG0436; EC 2.6.1.2): AO498_RS00160 (WP_067542025.1, 434 aa), AO498_RS00605 (WP_067542266.1, 400 aa), AO498_RS07605 (WP_067545510.1, 382 aa), AO498_RS11220 (WP_067547494.1, 385 aa), AO498_RS15485 (WP_067549680.1, 388 aa)
Not found in this genome: TyrB (COG1448)
